Organism: Synechococcus elongatus PCC 7942 FACHB-805, genome GCF_000012525.1 (Cyanobacteriota); 3 of 11 orthologous groups of one pathway present.

- Gld, Glucose 1-dehydrogenase (COG2303; EC 1.1.5.9): SYNPCC7942_RS08030 (WP_011378090.1, 528 aa)
- GntF, Gluconate kinase (COG1070; EC 2.7.1.12): SYNPCC7942_RS12515 (WP_011378475.1, 426 aa)
- Gad, Gluconate dehydratase (COG4948; EC 4.2.1.39): SYNPCC7942_RS05245 (WP_011242838.1, 316 aa), SYNPCC7942_RS12060 (WP_011244042.1, 344 aa)
Not found in this genome: Gdh (COG1063), Gnl (COG3386), GntK (COG3265), CutA (COG1529), CutB (COG1319), CutC (COG2080), GckA (COG2379), GarK (COG1929)

Pathway or system: Non-phosphorylated Entner-Doudoroff pathway.
